MapMan bin: Multi-process regulation > phosphatidylinositol and inositol phosphate system > biosynthesis > phosphatidylinositol kinase activities > phosphatidylinositol 4-kinase (PI4K-beta)
Species: Physcomitrium patens
Database: MapMan bin assignment (MapMan store resource 542)
Identifier: 27.6.1.4.4
Parent bin: Multi-process regulation > phosphatidylinositol and inositol phosphate system > biosynthesis > phosphatidylinositol kinase activities

Genes assigned to this bin (2):
- pp3c6_11330v3.1
- pp3c5_11330v3.1
